Organism: Sphingomonas leidyi. Proteins placed by automatic annotation (unreviewed entries).

Sub-pathway: protein N(6)-(lipoyl)lysine from octanoyl-[acyl-carrier-protein]
Step 1 of 2: lipoyl(octanoyl) transferase (EC 2.3.1.181). Genes: lipB (FHR20_003831, A0A7X5ZX39)
  octanoyl-[ACP] + L-lysyl-[protein] = N(6)-octanoyl-L-lysyl-[protein] + holo-[ACP] + H(+) [RHEA:17665]
Step 2 of 2: lipoyl synthase (EC 2.8.1.8). Genes: lipA (FHR20_001612, A0A7X5UZN8)
  [[Fe-S] cluster scaffold protein carrying a second [4Fe-4S](2+) cluster] + N(6)-octanoyl-L-lysyl-[protein] + 2 oxidized [2Fe-2S]-[ferredoxin] + 2 S-adenosyl-L-methionine + 4 H(+) = [[Fe-S] cluster scaffold protein] + N(6)-[(R)-dihydrolipoyl]-L-lysyl-[protein] + 4 Fe(3+) + 2 hydrogen sulfide + 2 5'-deoxyadenosine + 2 L-methionine + 2 reduced [2Fe-2S]-[ferredoxin] [RHEA:16585]

Pathway: protein lipoylation via endogenous pathway (protein modification) in Sphingomonas leidyi.
